Pathway: Butanoate metabolism - Xiphias gladius (swordfish)
KEGG pathway xgl00650
Organism: Xiphias gladius (swordfish) (Eukaryotes > Animals > Fishes > other Teleostei)
Derived from the reference map by orthology, which does not show that the pathway is active here.
Class: Metabolism > Carbohydrate metabolism

[GABA (gamma-Aminobutyrate) shunt (module M00027, complete in this genome)]
Step 1: L-Glutamate => 4-Aminobutanoate. L-Glutamate <=> 4-Aminobutanoate + CO2 (R00261, EC 4.1.1.15). Catalysed by glutamate decarboxylase: gad2 (120789855), 120798864, gad3 (120799381), 120801341.
Step 2: 4-Aminobutanoate <=> Succinate semialdehyde. 4-Aminobutanoate + 2-Oxoglutarate <=> Succinate semialdehyde + L-Glutamate (R01648, EC 2.6.1.19). Catalysed by 4-aminobutyrate aminotransferase / (S)-3-amino-2-methylpropionate transaminase: abat (120783721).
Step 3: Succinate semialdehyde => Succinate. Succinate semialdehyde + NAD+ + H2O <=> Succinate + NADH + H+ (R00713, EC 1.2.1.24). Catalysed by succinate-semialdehyde dehydrogenase: aldh5a1 (120784709).

[Ketone body biosynthesis, acetyl-CoA => acetoacetate/3-hydroxybutyrate/acetone (module M00088, partly present)]
Step 1: Acetyl-CoA <=> Acetoacetyl-CoA. 2 Acetyl-CoA <=> CoA + Acetoacetyl-CoA (R00238, EC 2.3.1.9). Catalysed by acetyl-CoA C-acetyltransferase: acat2 (120789026), acat1 (120802394).
Step 2: Acetoacetyl-CoA + Acetyl-CoA => (S)-3-Hydroxy-3-methylglutaryl-CoA. (S)-3-Hydroxy-3-methylglutaryl-CoA + CoA <=> Acetyl-CoA + H2O + Acetoacetyl-CoA (R01978, EC 2.3.3.10). Catalysed by hydroxymethylglutaryl-CoA synthase: hmgcs1 (120806297).
Step 3: (S)-3-Hydroxy-3-methylglutaryl-CoA => Acetoacetate + Acetyl-CoA. (S)-3-Hydroxy-3-methylglutaryl-CoA <=> Acetyl-CoA + Acetoacetate (R01360, EC 4.1.3.4). Catalysed by hydroxymethylglutaryl-CoA lyase: hmgcl (120795497), hmgcll1 (120796075).
Step 4: Acetoacetate <=> (R)-3-Hydroxybutanoate. (R)-3-Hydroxybutanoate + NAD+ <=> Acetoacetate + NADH + H+ (R01361, EC 1.1.1.30). Catalysed by 3-hydroxybutyrate dehydrogenase: bdh1 (120789671).
Step 5: From the product of step 3: Acetoacetate => Acetone. Reaction R01366. No gene is listed for this step.

[Further reactions]
* Acetoacetate <=> Acetoacetyl-CoA. Succinyl-CoA + Acetoacetate <=> Succinate + Acetoacetyl-CoA (R00410, EC 2.8.3.5). Catalysed by 3-oxoacid CoA-transferase: oxct1a (120804788).
* Acetoacetate => Acetoacetyl-CoA. ATP + Acetoacetate + CoA <=> AMP + Diphosphate + Acetoacetyl-CoA (R01357, EC 6.2.1.16). Catalysed by acetoacetyl-CoA synthetase: aacs (120805182).
* Butanoyl-CoA => Crotonoyl-CoA. Butanoyl-CoA + FAD <=> FADH2 + Crotonoyl-CoA (R01175, EC 1.3.8.1). Catalysed by butyryl-CoA dehydrogenase: acads (120806052).
* Crotonoyl-CoA <=> (S)-3-Hydroxybutanoyl-CoA. (S)-3-Hydroxybutanoyl-CoA <=> Crotonoyl-CoA + H2O (R03026, EC 4.2.1.17). Catalysed by enoyl-CoA hydratase: echs1 (120796081); enoyl-CoA hydratase / 3-hydroxyacyl-CoA dehydrogenase / 3,2-trans-enoyl-CoA isomerase: ehhadh (120802001); enoyl-CoA hydratase / long-chain 3-hydroxyacyl-CoA dehydrogenase: hadhab (120795237).
* (S)-3-Hydroxybutanoyl-CoA <=> Acetoacetyl-CoA. (S)-3-Hydroxybutanoyl-CoA + NAD+ <=> Acetoacetyl-CoA + NADH + H+ (R01975, EC 1.1.1.35). Catalysed by 3-hydroxyacyl-CoA dehydrogenase: hadh (120800218); enoyl-CoA hydratase / 3-hydroxyacyl-CoA dehydrogenase / 3,2-trans-enoyl-CoA isomerase: ehhadh.
* 2-Oxoglutarate => 2-Hydroxyglutarate. 2-Hydroxyglutarate + FAD <=> 2-Oxoglutarate + FADH2 (R03534, EC 1.1.99.2). Catalysed by 2-hydroxyglutarate dehydrogenase: l2hgdh (120795133).

[Modules complete in this genome]
* GABA (gamma-Aminobutyrate) shunt (M00027)
